EMBL GEMs Bizionia paragorgiae DSM 23842: Methionine Metabolism
Organism: Bizionia paragorgiae DSM 23842
17 reactions and 11 genes.
The model file names no subsystems; reactions are grouped by the subsystem or pathway that their identifiers have in BiGG, VMH, KEGG or MetaCyc, so a group may be only a fragment of its pathway.

1. Homoserine O trans acetylase, EC 2.3.1.31
   Acetyl-CoA + L-Homoserine ⇌ CoA + O Acetyl L homoserine  (cytosol)

2. O acetylhomoserine  thiol  lyase, EC 2.5.1.49
   Hydrogen sulfide + O Acetyl L homoserine → Acetate + H+ + L-Homocysteine  (cytosol)
   Genes: WP_092133424.1

3. Adenosylhomocysteinase, EC 3.3.1.1
   S-Adenosyl-L-homocysteine + H2O ⇌ Adenosine + L-Homocysteine  (cytosol)
   Genes: WP_092135210.1

4. Cystathionine beta synthase, EC 4.2.1.22
   L-Homocysteine + L-Serine → L-Cystathionine + H2O  (cytosol)
   Genes: WP_092133720.1

5. Cystathionine g lyase, EC 4.4.1.1
   L-Cystathionine + H2O → 2-Oxobutanoate + L-Cysteine + Ammonium  (cytosol)
   Genes: WP_092133424.1

6. Metb1, EC 2.5.1.48
   L-Cysteine + O Acetyl L homoserine → Acetate + L-Cystathionine + H+  (cytosol)
   Genes: WP_092133424.1

7. O-succinylhomoserine lyase (L-cysteine), EC 2.5.1.48
   L-Cysteine + O-Succinyl-L-homoserine → L-Cystathionine + H+ + Succinate  (cytosol)
   Genes: WP_092133424.1

8. Homoserine O-succinyltransferase, EC 2.3.1.46
   L-Homoserine + Succinyl-CoA → CoA + O-Succinyl-L-homoserine  (cytosol)

9. O-succinylhomoserine lyase (H2S), EC 2.5.1.48
   Hydrogen sulfide + O-Succinyl-L-homoserine → H+ + L-Homocysteine + Succinate  (cytosol)
   Genes: WP_092133424.1

10. O succinylhomoserine lyase  elimination   reversible, EC 4.2.99.9
   H2O + O-Succinyl-L-homoserine → 2-Oxobutanoate + H+ + Ammonium + Succinate  (cytosol)
   Genes: WP_092133424.1

11. Cytosine 5 methyltransferase, EC 2.1.1.37
   S-Adenosyl-L-methionine + Cytosine ⇌ S-Adenosyl-L-homocysteine + H+ + 5-Methylcytosine  (cytosol)

12. Methionine adenosyltransferase, EC 2.5.1.6
   ATP + H2O + L-Methionine → S-Adenosyl-L-methionine + Phosphate + Diphosphate  (cytosol)
   Genes: WP_092136309.1

13. Methionine g lyase, EC 4.4.1.11
   H2O + L-Methionine → 2-Oxobutanoate + Ammonium + Methanethiol  (cytosol)
   Genes: WP_092135833.1

14. Methionine oxidation (spontaneous)
   Hydrogen peroxide + L-Methionine → H2O + L-Methionine Sulfoxide  (cytosol)
   Genes: none (spontaneous)

15. L-methionine-S-oxide reductase, EC 1.8.4.14
   L-Methionine Sulfoxide + Reduced thioredoxin → H2O + L-Methionine + Oxidized thioredoxin  (cytosol)
   Genes: WP_092134104.1 or WP_092136168.1 or (WP_092133047.1 and WP_092134104.1) or (WP_092134104.1 and WP_092135484.1) or (WP_092134104.1 and WP_092136591.1)

16. Methionine oxidation 2 (spontaneous)
   Hydrogen peroxide + L-Methionine → H2O + L-methionine-R-sulfoxide  (cytosol)
   Genes: none (spontaneous)

17. L-methionine-R-sulfoxide reductase, EC 1.8.4.14
   L-methionine-R-sulfoxide + Reduced thioredoxin → H2O + L-Methionine + Oxidized thioredoxin  (cytosol)
   Genes: WP_092136166.1 or WP_092136168.1

Genes: WP_092135210.1, WP_092133424.1, WP_092133720.1, WP_092136309.1, WP_092135833.1, WP_092134104.1, WP_092136168.1, WP_092133047.1, WP_092135484.1, WP_092136591.1, WP_092136166.1